A KEGG organism pathway
Organism: Sphingomonas nostoxanthinifaciens (Prokaryotes > Bacteria > Alphaproteobacteria > Sphingomonas)
Genes are placed on KEGG's reference pathway by orthology. The organism may not use every step.
Only part of this genome's gene assignments is listed here.

Reaction sequence 1 (genes listed for only part of it):
Step 1: Oxaloacetate => Phosphoenolpyruvate. GTP + Oxaloacetate <=> GDP + Phosphoenolpyruvate + CO2 (R00431, EC 4.1.1.32). Catalysed by phosphoenolpyruvate carboxykinase (GTP): K8P63_19625. Alternatively: ITP + Oxaloacetate <=> IDP + Phosphoenolpyruvate + CO2 (R00726, EC 4.1.1.32). Catalysed by phosphoenolpyruvate carboxykinase (GTP): K8P63_19625.
Step 2: Phosphoenolpyruvate <=> 2-Phospho-D-glycerate. 2-Phospho-D-glycerate <=> Phosphoenolpyruvate + H2O (R00658, EC 4.2.1.11). Catalysed by enolase 1/2/3: eno (K8P63_16155).
Step 3: 2-Phospho-D-glycerate <=> 3-Phospho-D-glycerate (R01518, EC 5.4.2.11). Catalysed by 2,3-bisphosphoglycerate-dependent phosphoglycerate mutase: gpmA (K8P63_09545).
Step 4: 3-Phospho-D-glycerate <=> 3-Phospho-D-glyceroyl phosphate. Reaction R01512.
Step 5: 3-Phospho-D-glyceroyl phosphate <=> D-Glyceraldehyde 3-phosphate. D-Glyceraldehyde 3-phosphate + Orthophosphate + NAD+ <=> 3-Phospho-D-glyceroyl phosphate + NADH + H+ (R01061, EC 1.2.1.12). Catalysed by glyceraldehyde 3-phosphate dehydrogenase (phosphorylating): gap (K8P63_16325).
Step 6: D-Glyceraldehyde 3-phosphate <=> Glycerone phosphate (R01015, EC 5.3.1.1). Catalysed by triosephosphate isomerase (TIM): tpiA (K8P63_03780).
Step 7: Glycerone phosphate + D-Glyceraldehyde 3-phosphate <=> D-Fructose 1,6-bisphosphate. D-Fructose 1,6-bisphosphate <=> Glycerone phosphate + D-Glyceraldehyde 3-phosphate (R01068, EC 4.1.2.13). Catalysed by fructose-bisphosphate aldolase, class I: K8P63_17050.
Step 8: D-Fructose 1,6-bisphosphate => D-Fructose 6-phosphate. D-Fructose 1,6-bisphosphate + H2O <=> D-Fructose 6-phosphate + Orthophosphate (R00762, EC 3.1.3.11). Catalysed by fructose-1,6-bisphosphatase II / sedoheptulose-1,7-bisphosphatase: glpX (K8P63_14120).

Reaction sequence 2:
Step 1: Pyruvate + Thiamin diphosphate => 2-(alpha-Hydroxyethyl)thiamine diphosphate. Pyruvate + Thiamin diphosphate <=> 2-(alpha-Hydroxyethyl)thiamine diphosphate + CO2 (R00014, EC 1.2.4.1). Catalysed by pyruvate dehydrogenase E1 component subunit alpha: pdhA (K8P63_03850); pyruvate dehydrogenase E1 component subunit beta: K8P63_03855.
Step 2: 2-(alpha-Hydroxyethyl)thiamine diphosphate + Enzyme N6-(lipoyl)lysine <=> [Dihydrolipoyllysine-residue acetyltransferase] S-acetyldihydrolipoyllysine + Thiamin diphosphate (R03270, EC 1.2.4.1). Catalysed by pyruvate dehydrogenase E1 component subunit alpha: pdhA; pyruvate dehydrogenase E1 component subunit beta: K8P63_03855.
Step 3: [Dihydrolipoyllysine-residue acetyltransferase] S-acetyldihydrolipoyllysine <=> Acetyl-CoA + Enzyme N6-(dihydrolipoyl)lysine. Acetyl-CoA + Enzyme N6-(dihydrolipoyl)lysine <=> CoA + [Dihydrolipoyllysine-residue acetyltransferase] S-acetyldihydrolipoyllysine (R02569, EC 2.3.1.12). Catalysed by pyruvate dehydrogenase E2 component (dihydrolipoyllysine-residue acetyltransferase): K8P63_01500.
Alternative to steps 1-3: Pyruvate => Acetyl-CoA. Pyruvate + CoA + NAD+ <=> Acetyl-CoA + CO2 + NADH + H+ (R00209, EC 1.2.1.104). Catalysed by pyruvate dehydrogenase E1 component subunit alpha: pdhA; pyruvate dehydrogenase E1 component subunit beta: K8P63_03855; dihydrolipoyl dehydrogenase: K8P63_06160, lpdA (K8P63_07675), lpdA (K8P63_19455); pyruvate dehydrogenase E2 component (dihydrolipoyllysine-residue acetyltransferase): K8P63_01500.
Step 4: Enzyme N6-(dihydrolipoyl)lysine <=> Enzyme N6-(lipoyl)lysine. Enzyme N6-(dihydrolipoyl)lysine + NAD+ <=> Enzyme N6-(lipoyl)lysine + NADH + H+ (R07618, EC 1.8.1.4). Catalysed by dihydrolipoyl dehydrogenase: K8P63_06160, lpdA.

Reaction sequence 3 (genes listed for only part of it):
Step 1: alpha-D-Glucose => alpha-D-Glucose 6-phosphate. ATP + alpha-D-Glucose <=> ADP + alpha-D-Glucose 6-phosphate (R01786, EC 2.7.1.2). Catalysed by glucokinase: K8P63_14175.
Step 2: alpha-D-Glucose 6-phosphate <=> D-Fructose 6-phosphate (R13199, EC 5.3.1.9). Catalysed by transaldolase / glucose-6-phosphate isomerase: K8P63_14090.
Step 3: D-Fructose 6-phosphate => D-Fructose 1,6-bisphosphate. Reaction R00756 or R05805.
Step 4: D-Fructose 1,6-bisphosphate <=> Glycerone phosphate + D-Glyceraldehyde 3-phosphate. Reaction R01068 (K8P63_17050), as in step 7 of reaction sequence 1.
Step 5: Glycerone phosphate <=> D-Glyceraldehyde 3-phosphate. Reaction R01015 (tpiA), as in step 6 of reaction sequence 1.
Step 6: D-Glyceraldehyde 3-phosphate <=> 3-Phospho-D-glyceroyl phosphate. Reaction R01061 (gap), as in step 5 of reaction sequence 1.
Step 7: 3-Phospho-D-glyceroyl phosphate <=> 3-Phospho-D-glycerate. Reaction R01512.
Step 8: 3-Phospho-D-glycerate <=> 2-Phospho-D-glycerate. Reaction R01518 (gpmA), as in step 3 of reaction sequence 1.
Step 9: 2-Phospho-D-glycerate <=> Phosphoenolpyruvate. Reaction R00658 (eno), as in step 2 of reaction sequence 1.
Step 10: Phosphoenolpyruvate => Pyruvate. ATP + Pyruvate <=> ADP + Phosphoenolpyruvate (R00200, EC 2.7.1.40). Catalysed by pyruvate kinase: pyk (K8P63_02820).

Further reactions:
alpha-D-Glucose <=> beta-D-Glucose (R01602, EC 5.1.3.3). Catalysed by aldose 1-epimerase: K8P63_00715, K8P63_11995.
beta-D-Glucose => beta-D-Glucose 6-phosphate. ATP + beta-D-Glucose <=> ADP + beta-D-Glucose 6-phosphate (R01600, EC 2.7.1.2). Catalysed by glucokinase: K8P63_14175.
alpha-D-Glucose 6-phosphate <=> beta-D-Glucose 6-phosphate (R02739, EC 5.3.1.9). Catalysed by transaldolase / glucose-6-phosphate isomerase: K8P63_14090.
alpha-D-Glucose 6-phosphate <=> beta-D-Fructose 6-phosphate (R02740, EC 5.3.1.9). Catalysed by transaldolase / glucose-6-phosphate isomerase: K8P63_14090.
Pyruvate <=> Phosphoenolpyruvate. ATP + Pyruvate + Orthophosphate <=> AMP + Phosphoenolpyruvate + Diphosphate (R00206, EC 2.7.9.1). Catalysed by pyruvate, orthophosphate dikinase: ppdK (K8P63_01770).
Acetate => Acetyl-CoA. ATP + Acetate + CoA <=> AMP + Diphosphate + Acetyl-CoA (R00235, EC 6.2.1.1). Catalysed by acetyl-CoA synthetase: acs (K8P63_01710).
Acetaldehyde <=> Acetate. Acetaldehyde + NADP+ + H2O <=> Acetate + NADPH + H+ (R00711, EC 1.2.1.-). Catalysed by aldehyde dehydrogenase: K8P63_12265.
Ethanol <=> Acetaldehyde. Ethanol + NADP+ <=> Acetaldehyde + NADPH + H+ (R00746, EC 1.1.1.2). Catalysed by alcohol dehydrogenase (NADP+): K8P63_06225, K8P63_09665, K8P63_19275.
Ethanol <=> Acetaldehyde. Ethanol + NAD+ <=> Acetaldehyde + NADH + H+ (R00754, EC 1.1.1.1). Catalysed by S-(hydroxymethyl)glutathione dehydrogenase / alcohol dehydrogenase: K8P63_19230; alcohol dehydrogenase, propanol-preferring: adhP (K8P63_11780).
D-Glucose 1-phosphate <=> alpha-D-Glucose 6-phosphate (R00959, EC 5.4.2.2). Catalysed by phosphoglucomutase: K8P63_07535.

This pathway is Glycolysis / Gluconeogenesis - Sphingomonas nostoxanthinifaciens.
KEGG pathway snos00010
Class: Metabolism > Carbohydrate metabolism

Modules complete in this genome:
Glycolysis, core module involving three-carbon compounds (M00002)
Gluconeogenesis, oxaloacetate => fructose-6P (M00003)
Pyruvate oxidation, pyruvate => acetyl-CoA (M00307)
